A KEGG organism pathway
Organism: Niastella koreensis (Prokaryotes > Bacteria > Bacteroidota > Niastella)
Genes are placed on KEGG's reference pathway by orthology. The organism may not use every step.

## Reaction sequence 1
Step 1: L-Glutamate => L-Glutamyl-tRNA(Glu). tRNA(Glu) + L-Glutamate + ATP <=> L-Glutamyl-tRNA(Glu) + Diphosphate + AMP (R05578, EC 6.1.1.17). Catalysed by glutamyl-tRNA synthetase: Niako_5624.
Step 2: L-Glutamyl-tRNA(Glu) => (S)-4-Amino-5-oxopentanoate. L-Glutamyl-tRNA(Glu) + NADPH + H+ <=> (S)-4-Amino-5-oxopentanoate + tRNA(Glu) + NADP+ (R04109, EC 1.2.1.70). Catalysed by glutamyl-tRNA reductase: Niako_5719.
Step 3: (S)-4-Amino-5-oxopentanoate => 5-Aminolevulinate. 5-Aminolevulinate <=> (S)-4-Amino-5-oxopentanoate (R02272, EC 5.4.3.8). Catalysed by glutamate-1-semialdehyde 2,1-aminomutase: Niako_3776, Niako_5725.
Step 4: 5-Aminolevulinate => Porphobilinogen. 2 5-Aminolevulinate <=> Porphobilinogen + 2 H2O (R00036, EC 4.2.1.24). Catalysed by porphobilinogen synthase: Niako_5724.
Step 5: Porphobilinogen => Hydroxymethylbilane. 4 Porphobilinogen + H2O <=> Hydroxymethylbilane + 4 Ammonia (R00084, EC 2.5.1.61). Catalysed by hydroxymethylbilane synthase: Niako_5720.
Step 6: Hydroxymethylbilane => Uroporphyrinogen III. Hydroxymethylbilane <=> Uroporphyrinogen III + H2O (R03165, EC 4.2.1.75). Catalysed by uroporphyrinogen-III synthase: Niako_5721, Niako_6852.
Step 7: Uroporphyrinogen III => Coproporphyrinogen III. Uroporphyrinogen III <=> Coproporphyrinogen III + 4 CO2 (R03197, EC 4.1.1.37). Catalysed by uroporphyrinogen decarboxylase: Niako_5722.
Step 8: Coproporphyrinogen III => Protoporphyrinogen IX. Coproporphyrinogen III + Oxygen <=> Protoporphyrinogen IX + 2 CO2 + 2 H2O (R03220, EC 1.3.3.3). Catalysed by coproporphyrinogen III oxidase: Niako_5723. Alternatively: Coproporphyrinogen III + 2 S-Adenosyl-L-methionine <=> Protoporphyrinogen IX + 2 CO2 + 2 L-Methionine + 2 5'-Deoxyadenosine (R06895, EC 1.3.98.3). Catalysed by oxygen-independent coproporphyrinogen III oxidase: Niako_1936.
Step 9: Protoporphyrinogen IX => Protoporphyrin. Protoporphyrinogen IX + 3 Acceptor <=> Protoporphyrin + 3 Reduced acceptor (R12605, EC 1.3.99.-). Catalysed by protoporphyrinogen IX oxidase: Niako_5717.
Step 10: Protoporphyrin => Heme. Protoporphyrin + Fe2+ <=> Heme + 2 H+ (R00310, EC 4.98.1.1). Catalysed by protoporphyrin/coproporphyrin ferrochelatase: Niako_5718.

## Reaction sequence 2 (genes listed for only part of it)
Step 1: Cob(II)yrinate a,c diamide => Adenosyl cobyrinate a,c diamide. 2 ATP + 2 Cob(II)yrinate a,c diamide + [Reduced NADPH---hemoprotein reductase] <=> 2 Triphosphate + 2 Adenosyl cobyrinate a,c diamide + [Oxidized NADPH---hemoprotein reductase] (R12184, EC 2.5.1.17). Catalysed by cob(I)alamin adenosyltransferase: Niako_5477.
Step 2: Adenosyl cobyrinate a,c diamide => Adenosyl cobyrinate hexaamide. Reaction R05225. No gene is listed for this step.
Step 3: Adenosyl cobyrinate hexaamide => Adenosyl cobinamide. Reaction R07302. No gene is listed for this step.
Step 4: Adenosyl cobinamide => Adenosyl cobinamide phosphate. Adenosyl cobinamide + ATP <=> Adenosyl cobinamide phosphate + ADP (R05221, EC 2.7.1.156). Catalysed by adenosylcobinamide kinase / adenosylcobinamide-phosphate guanylyltransferase: Niako_6838. Alternatively: Adenosyl cobinamide + GTP <=> Adenosyl cobinamide phosphate + GDP (R06558, EC 2.7.1.156). Catalysed by adenosylcobinamide kinase / adenosylcobinamide-phosphate guanylyltransferase: Niako_6838.
Step 5: Adenosyl cobinamide phosphate => Adenosine-GDP-cobinamide. Adenosyl cobinamide phosphate + GTP <=> Adenosine-GDP-cobinamide + Diphosphate (R05222, EC 2.7.7.62). Catalysed by adenosylcobinamide kinase / adenosylcobinamide-phosphate guanylyltransferase: Niako_6838.
Step 6: New starting compound: Dimethylbenzimidazole => N1-(5-Phospho-alpha-D-ribosyl)-5,6-dimethylbenzimidazole. Nicotinate D-ribonucleotide + Dimethylbenzimidazole <=> Nicotinate + N1-(5-Phospho-alpha-D-ribosyl)-5,6-dimethylbenzimidazole + H+ (R04148, EC 2.4.2.21). Catalysed by nicotinate-nucleotide--dimethylbenzimidazole phosphoribosyltransferase: Niako_6836.
Step 7: N1-(5-Phospho-alpha-D-ribosyl)-5,6-dimethylbenzimidazole => alpha-Ribazole. N1-(5-Phospho-alpha-D-ribosyl)-5,6-dimethylbenzimidazole + H2O <=> alpha-Ribazole + Orthophosphate (R04594, EC 3.1.3.73). Catalysed by alpha-ribazole phosphatase: Niako_6834.
Step 8: Adenosine-GDP-cobinamide + alpha-Ribazole => Cobamide coenzyme. Cobamide coenzyme + GMP <=> Adenosine-GDP-cobinamide + alpha-Ribazole (R05223, EC 2.7.8.26). Catalysed by adenosylcobinamide-GDP ribazoletransferase: Niako_6835.

## Further reactions
* Uroporphyrinogen III => Precorrin 2. 2 S-Adenosyl-L-methionine + Uroporphyrinogen III <=> 2 S-Adenosyl-L-homocysteine + Precorrin 2 (R03194, EC 2.1.1.107). Catalysed by uroporphyrin-III C-methyltransferase: Niako_5325, Niako_6980.
* Coproporphyrin III => Fe-coproporphyrin III. Fe-coproporphyrin III + 2 H+ <=> Coproporphyrin III + Fe2+ (R11329, EC 4.99.1.9). Catalysed by protoporphyrin/coproporphyrin ferrochelatase: Niako_5718.
* Cob(I)yrinate a,c diamide => Adenosyl cobyrinate a,c diamide. Cob(I)yrinate a,c diamide + ATP <=> Adenosyl cobyrinate a,c diamide + Triphosphate (R05220, EC 2.5.1.17). Catalysed by cob(I)alamin adenosyltransferase: Niako_5477.
* Uroporphyrinogen I => Coproporphyrinogen I. Uroporphyrinogen I <=> Coproporphyrinogen I + 4 CO2 (R04972, EC 4.1.1.37). Catalysed by uroporphyrinogen decarboxylase: Niako_5722.
* Protoporphyrin => Magnesium protoporphyrin. ATP + Protoporphyrin + Magnesium cation + H2O <=> ADP + Orthophosphate + Magnesium protoporphyrin + 2 H+ (R03877, EC 6.6.1.1). Catalysed by magnesium chelatase subunit I: Niako_2922.
* Bilirubin beta-diglucuronide => D-Urobilinogen. Bilirubin beta-diglucuronide + 2 H2O + 3 Reduced acceptor <=> D-Urobilinogen + 2 D-Glucuronate + 3 Acceptor (R04979, EC 3.2.1.31). Catalysed by beta-glucuronidase: Niako_2409, Niako_4401.
* Heme => Heme O. Heme + H2O + trans,trans-Farnesyl diphosphate <=> Heme O + Diphosphate (R07411, EC 2.5.1.141). Catalysed by heme o synthase: Niako_6476.
* Heme O => Heme A. Heme O + H2O + 2 Acceptor <=> Heme A + 2 Reduced acceptor (R07412, EC 1.17.99.9). Catalysed by heme a synthase: Niako_6527.
* Cob(I)alamin => Cobamide coenzyme. ATP + Cob(I)alamin <=> Triphosphate + Cobamide coenzyme (R01492, EC 2.5.1.17). Catalysed by cob(I)alamin adenosyltransferase: Niako_5477.
* Cobinamide => Adenosyl cobinamide. ATP + Cobinamide <=> Triphosphate + Adenosyl cobinamide (R07268, EC 2.5.1.17). Catalysed by cob(I)alamin adenosyltransferase: Niako_5477.

This pathway is Porphyrin metabolism - Niastella koreensis.
KEGG pathway nko00860
Class: Metabolism > Metabolism of cofactors and vitamins

Porphyrins are a group of chemical compounds with the backbone ring structure consisting of four linked pyrrole units. Metal complexes of porphyrins, as well as those of corrinoids with the one-carbon shorter ring structure, play important biological roles. They include iron-containing heme, magnesium-containing chlorophyll, nickel-containing coenzyme F430 and cobalt-containing cobamide (such as vitamin B12 coenzyme) as shown in this map.

## Modules complete in this genome
* Heme biosynthesis, plants and bacteria, glutamate => heme (M00121)
